Metabolic network rhea_DICDI of Dictyostelium discoideum (Social amoeba): one group of reactions.

- transaldolase: beta-D-fructose 6-phosphate + D-erythrose 4-phosphate <=> D-glyceraldehyde 3-phosphate + D-sedoheptulose 7-phosphate [generic compartment 1]. Genes: tal
- transketolase: aldehydo-D-ribose 5-phosphate + D-xylulose 5-phosphate <=> D-glyceraldehyde 3-phosphate + D-sedoheptulose 7-phosphate [generic compartment 1]. Genes:  , 

Group: Transferases: transferring aldehyde or ketonic groups (EC 2.2)
